Phenylalanine, tyrosine and tryptophan biosynthesis in Lelliottia amnigena
Subsystem of Lelliottia_amnigena_S13_bc13__testmultiplegenomes_RAST_fbamodel_SEED_model (TheMEMOLab/SalmonMicrobialGenomeAtlas_SMGA), a genome-scale metabolic model of Lelliottia amnigena. It holds 21 reactions and 21 genes.
The model file names no subsystems; reactions are grouped by the subsystem or pathway that their identifiers have in BiGG, VMH, KEGG or MetaCyc, so a group may be only a fragment of its pathway.

reaction | equation | compartment | EC | gene rule | PMID
ATP:shikimate 3-phosphotransferase | ATP + Shikimate → ADP + H+ + 3-phosphoshikimate | cytosol_0 | 2.7.1.71 | (Lelliottia_amnigena_S13_bc13__testmultiplegenomes.RAST.CDS.2918 or Lelliottia_amnigena_S13_bc13__testmultiplegenomes.RAST.CDS.2919) or Lelliottia_amnigena_S13_bc13__testmultiplegenomes.RAST.CDS.4291 | -
Phosphoenolpyruvate 3 phosphoshikimate 5 O 1 carboxyvinyl transferase | Phosphoenolpyruvate + 3-phosphoshikimate ⇌ Phosphate + 5-O--1-Carboxyvinyl-3-phosphoshikimate | cytosol_0 | 2.5.1.19 | Lelliottia_amnigena_S13_bc13__testmultiplegenomes.RAST.CDS.5202 or Lelliottia_amnigena_S13_bc13__testmultiplegenomes.RAST.CDS.2298 | -
5 O 1 Carboxyvinyl 3 phosphoshikimate phosphate lyase chorismate forming | 5-O--1-Carboxyvinyl-3-phosphoshikimate → Phosphate + Chorismate | cytosol_0 | 4.2.3.5 | Lelliottia_amnigena_S13_bc13__testmultiplegenomes.RAST.CDS.206 | -
Chorismate pyruvate-lyase (amino-accepting) | L-Glutamine + Chorismate → Pyruvate + L-Glutamate + H+ + Anthranilate | cytosol_0 | 4.1.3.27 | (Lelliottia_amnigena_S13_bc13__testmultiplegenomes.RAST.CDS.1069 or Lelliottia_amnigena_S13_bc13__testmultiplegenomes.RAST.CDS.1068) and (Lelliottia_amnigena_S13_bc13__testmultiplegenomes.RAST.CDS.1070 or Lelliottia_amnigena_S13_bc13__testmultiplegenomes.RAST.CDS.1071) | -
N 5 Phospho D ribosylanthranilate pyrophosphate phosphoribosyl transferase | Anthranilate + PRPP → PPi + H+ + N-5-phosphoribosyl-anthranilate | cytosol_0 | 2.4.2.18 | Lelliottia_amnigena_S13_bc13__testmultiplegenomes.RAST.CDS.1068 or Lelliottia_amnigena_S13_bc13__testmultiplegenomes.RAST.CDS.1069 | -
N-(5-Phospho-beta-D-ribosyl)anthranilate ketol-isomerase | N-5-phosphoribosyl-anthranilate ⇌ 1-(2-carboxyphenylamino)-1-deoxyribulose 5-phosphate | cytosol_0 | 5.3.1.24 | Lelliottia_amnigena_S13_bc13__testmultiplegenomes.RAST.CDS.1067 | -
1 2 Carboxyphenylamino 1 deoxy D ribulose 5 phosphate carboxy lyasecyclizing | H+ + 1-(2-carboxyphenylamino)-1-deoxyribulose 5-phosphate → H2O + CO2 + Indoleglycerol phosphate | cytosol_0 | 4.1.1.48 | Lelliottia_amnigena_S13_bc13__testmultiplegenomes.RAST.CDS.1067 | -
1S 2R 1 C indol 3 ylglycerol 3 phosphate D glyceraldehyde 3 phosphate lyase | Indoleglycerol phosphate ⇌ Glyceraldehyde3-phosphate + indol | cytosol_0 | 4.1.2.8, 4.2.1.20 | Lelliottia_amnigena_S13_bc13__testmultiplegenomes.RAST.CDS.1065 and Lelliottia_amnigena_S13_bc13__testmultiplegenomes.RAST.CDS.1066 | -
L serine hydro lyase adding indole L tryptophan forming | L-Serine + indol → H2O + L-Tryptophan | cytosol_0 | 4.2.1.122, 4.2.1.20 | Lelliottia_amnigena_S13_bc13__testmultiplegenomes.RAST.CDS.1066 and Lelliottia_amnigena_S13_bc13__testmultiplegenomes.RAST.CDS.1065 | -
Chorismate pyruvatemutase | Chorismate → Prephenate | cytosol_0 | 5.4.99.5 | (Lelliottia_amnigena_S13_bc13__testmultiplegenomes.RAST.CDS.5202 or Lelliottia_amnigena_S13_bc13__testmultiplegenomes.RAST.CDS.5204) or Lelliottia_amnigena_S13_bc13__testmultiplegenomes.RAST.CDS.5204 | -
Prephenate:NAD+ oxidoreductase(decarboxylating) | NAD + Prephenate → NADH + CO2 + p-hydroxyphenylpyruvate | cytosol_0 | 1.3.1.12 | Lelliottia_amnigena_S13_bc13__testmultiplegenomes.RAST.CDS.5202 or Lelliottia_amnigena_S13_bc13__testmultiplegenomes.RAST.CDS.2298 | -
Prephenate:NADP+ oxidoreductase(decarboxylating) | NADP + Prephenate → NADPH + CO2 + p-hydroxyphenylpyruvate | cytosol_0 | 1.3.1.13 | Lelliottia_amnigena_S13_bc13__testmultiplegenomes.RAST.CDS.5202 | -
prephenate hydro lyase decarboxylating phenylpyruvate forming | H+ + Prephenate → H2O + CO2 + Phenylpyruvate | cytosol_0 | 4.2.1.51, 4.2.1.91 | (Lelliottia_amnigena_S13_bc13__testmultiplegenomes.RAST.CDS.5202 or Lelliottia_amnigena_S13_bc13__testmultiplegenomes.RAST.CDS.5204) or Lelliottia_amnigena_S13_bc13__testmultiplegenomes.RAST.CDS.5204 | -
chorismate pyruvate lyase amino accepting anthranilate forming | NH3 + Chorismate → H2O + Pyruvate + H+ + Anthranilate | cytosol_0 | 4.1.3.27 | (Lelliottia_amnigena_S13_bc13__testmultiplegenomes.RAST.CDS.1071 or Lelliottia_amnigena_S13_bc13__testmultiplegenomes.RAST.CDS.1070) and (Lelliottia_amnigena_S13_bc13__testmultiplegenomes.RAST.CDS.1068 or Lelliottia_amnigena_S13_bc13__testmultiplegenomes.RAST.CDS.1069) | -
Shikimate pyrroloquinoline quinone 3 oxidoreductase | Pyrroloquinoline-quinone + Shikimate ⇌ PQQH2 + 3-Dehydroshikimate | cytosol_0 | 1.1.5.8, 1.1.99.25 | Lelliottia_amnigena_S13_bc13__testmultiplegenomes.RAST.CDS.1498 | -
Shikimate NADP plus 3 oxidoreductase | NADP + Shikimate ⇌ NADPH + H+ + 3-Dehydroshikimate | cytosol_0 | 1.1.1.25, 1.1.1.282 | Lelliottia_amnigena_S13_bc13__testmultiplegenomes.RAST.CDS.4394 | -
Phosphoenolpyruvate D erythrose 4 phosphate C 1 carboxyvinyltransferase phosphate hydrolysing 2 carboxy 2 oxoethyl forming | H2O + Phosphoenolpyruvate + D-Erythrose4-phosphate → Phosphate + DAHP | cytosol_0 | 2.5.1.54, 4.1.2.15 | Lelliottia_amnigena_S13_bc13__testmultiplegenomes.RAST.CDS.2503 or Lelliottia_amnigena_S13_bc13__testmultiplegenomes.RAST.CDS.1879 or Lelliottia_amnigena_S13_bc13__testmultiplegenomes.RAST.CDS.5201 | -
2 Dehydro 3 deoxy D arabino heptonate 7 phosphate phosphate lyase cyclyzing | DAHP → Phosphate + 5-Dehydroquinate | cytosol_0 | 4.2.3.4 | Lelliottia_amnigena_S13_bc13__testmultiplegenomes.RAST.CDS.4292 | -
3-Dehydroquinate hydro-lyase | 5-Dehydroquinate → H2O + 3-Dehydroshikimate | cytosol_0 | 4.2.1.10 | Lelliottia_amnigena_S13_bc13__testmultiplegenomes.RAST.CDS.4424 | -
Quinate pyrroloquinoline quinone 3 oxidoreductase | Pyrroloquinoline-quinone + Quinate → 5-Dehydroquinate + PQQH2 | cytosol_0 | 1.1.5.8, 1.1.99.25 | Lelliottia_amnigena_S13_bc13__testmultiplegenomes.RAST.CDS.1498 | -
L-arogenate:NAD+ oxidoreductase | NAD + Pretyrosine → NADH + CO2 + L-Tyrosine | cytosol_0 | 1.3.1.43, 1.3.1.79 | Lelliottia_amnigena_S13_bc13__testmultiplegenomes.RAST.CDS.5202 | -

Genes: Lelliottia_amnigena_S13_bc13__testmultiplegenomes.RAST.CDS.1065, Lelliottia_amnigena_S13_bc13__testmultiplegenomes.RAST.CDS.1066, Lelliottia_amnigena_S13_bc13__testmultiplegenomes.RAST.CDS.2918, Lelliottia_amnigena_S13_bc13__testmultiplegenomes.RAST.CDS.2919, Lelliottia_amnigena_S13_bc13__testmultiplegenomes.RAST.CDS.4291, Lelliottia_amnigena_S13_bc13__testmultiplegenomes.RAST.CDS.5202, Lelliottia_amnigena_S13_bc13__testmultiplegenomes.RAST.CDS.2298, Lelliottia_amnigena_S13_bc13__testmultiplegenomes.RAST.CDS.4292, Lelliottia_amnigena_S13_bc13__testmultiplegenomes.RAST.CDS.1069, Lelliottia_amnigena_S13_bc13__testmultiplegenomes.RAST.CDS.1068, Lelliottia_amnigena_S13_bc13__testmultiplegenomes.RAST.CDS.1070, Lelliottia_amnigena_S13_bc13__testmultiplegenomes.RAST.CDS.1071, Lelliottia_amnigena_S13_bc13__testmultiplegenomes.RAST.CDS.1498, Lelliottia_amnigena_S13_bc13__testmultiplegenomes.RAST.CDS.5204, Lelliottia_amnigena_S13_bc13__testmultiplegenomes.RAST.CDS.4394, Lelliottia_amnigena_S13_bc13__testmultiplegenomes.RAST.CDS.206, Lelliottia_amnigena_S13_bc13__testmultiplegenomes.RAST.CDS.1067, Lelliottia_amnigena_S13_bc13__testmultiplegenomes.RAST.CDS.4424, Lelliottia_amnigena_S13_bc13__testmultiplegenomes.RAST.CDS.2503, Lelliottia_amnigena_S13_bc13__testmultiplegenomes.RAST.CDS.1879, Lelliottia_amnigena_S13_bc13__testmultiplegenomes.RAST.CDS.5201